Cobalamine/B12 biosynthesis in Nitratireductor OM-1

Genome GCF_003296175.1 (Alphaproteobacteria); 19 of 24 orthologous groups present.

- CysG, Uroporphyrinogen-III C-methyltransferase (COG0007; EC 2.1.1.107): DEJ54_RS06650 (WP_113156131.1, 475 aa), DEJ54_RS22650 (WP_113157008.1, 258 aa)
  uroporphyrinogen III + 2 S-adenosyl-L-methionine = precorrin-2 + 2 S-adenosyl-L-homocysteine + H(+)
- CobF, Precorrin-2 methylase (COG2243; EC 2.1.1.130): DEJ54_RS22630 (WP_113157004.1, 253 aa), DEJ54_RS22680 (WP_113157013.1, 246 aa)
  precorrin-2 + S-adenosyl-L-methionine = precorrin-3A + S-adenosyl-L-homocysteine + H(+)
- CobJ, Precorrin-3B methylase (COG1010; EC 2.1.1.131): DEJ54_RS22675 (WP_113157012.1, 254 aa)
  precorrin-3B + S-adenosyl-L-methionine = precorrin-4 + S-adenosyl-L-homocysteine + 3 H(+)
- CobM, Precorrin-4 methylase (COG2875; EC 2.1.1.133;EC 2.1.1.271): DEJ54_RS22655 (WP_113157009.1, 254 aa)
  precorrin-4 + S-adenosyl-L-methionine = precorrin-5 + S-adenosyl-L-homocysteine; Co-precorrin-4 + S-adenosyl-L-methionine = Co-precorrin-5A + S-adenosyl-L-homocysteine + H(+)
- CobK, Precorrin-6x reductase (COG2099; EC 1.3.1.54): DEJ54_RS22670 (WP_113157011.1, 257 aa)
  precorrin-6B + NADP(+) = precorrin-6A + NADPH + 2 H(+)
- CobL, Precorrin-6B methylase 1 (COG2241; EC 2.1.1.132): DEJ54_RS22665 (WP_113157010.1, 415 aa)
  precorrin-6B + 2 S-adenosyl-L-methionine = precorrin-8X + 2 S-adenosyl-L-homocysteine + CO2 + 3 H(+)
- CobL, Precorrin-6B methylase 2 (COG2242; EC 2.1.1.132): DEJ54_RS22665 (WP_113157010.1, 415 aa)
  precorrin-6B + 2 S-adenosyl-L-methionine = precorrin-8X + 2 S-adenosyl-L-homocysteine + CO2 + 3 H(+)
- CobH, Precorrin-8X methylmutase CbiC/CobH (COG2082; EC 5.4.99.61): DEJ54_RS22685 (WP_113157014.1, 210 aa)
  precorrin-8X + 3 H(+) = hydrogenobyrinate
- CobB, Cobyrinic acid a,c-diamide synthase (COG1797; EC 6.3.5.9;EC6.3.5.11): DEJ54_RS22645 (WP_113157007.1, 437 aa)
  hydrogenobyrinate + 2 L-glutamine + 2 ATP + 2 H2O = hydrogenobyrinate a,c-diamide + 2 L-glutamate + 2 ADP + 2 phosphate + 2 H(+); cob(II)yrinate + 2 L-glutamine + 2 ATP + 2 H2O = cob(II)yrinate a,c diamide + 2 L-glutamate + 2 ADP + 2 phosphate + 2 H(+)
- CobN, Cobalamin biosynthesis protein CobN, Mg-chelatase (COG1429; EC 6.6.1.2): DEJ54_RS22695 (WP_113157016.1, 1112 aa)
  hydrogenobyrinate a,c-diamide + Co(2+) + ATP + H2O = cob(II)yrinate a,c diamide + ADP + phosphate + 5 H(+)
- CobT2, Cobalamin biosynthesis cobaltochelatase CobT subunit (COG4547; EC 6.6.1.2): DEJ54_RS03405 (WP_113153327.1, 628 aa)
  hydrogenobyrinate a,c-diamide + Co(2+) + ATP + H2O = cob(II)yrinate a,c diamide + ADP + phosphate + 5 H(+)
- BtuR, ATP:corrinoid adenosyltransferase (COG2109; EC 2.5.1.17): DEJ54_RS22715 (WP_113157019.1, 204 aa)
  (1) 2 cob(II)alamin + reduced [electron-transfer flavoprotein] + 2 ATP = 2 adenosylcob(III)alamin + 2 triphosphate + oxidized [electron-transfer flavoprotein] + 3 H(+). (2) 2 cob(II)yrinate a,c diamide + reduced [electron-transfer flavoprotein] + 2 ATP = 2 adenosylcob(III)yrinate a,c-diamide + 2 triphosphate + oxidized [electron-transfer flavoprotein] + 3 H(+)
- PduO, Cob(II)alamin adenosyltransferase (COG2096; EC 2.5.1.17): DEJ54_RS02230 (WP_113153125.1, 193 aa)
  (1) 2 cob(II)alamin + reduced [electron-transfer flavoprotein] + 2 ATP = 2 adenosylcob(III)alamin + 2 triphosphate + oxidized [electron-transfer flavoprotein] + 3 H(+). (2) 2 cob(II)yrinate a,c diamide + reduced [electron-transfer flavoprotein] + 2 ATP = 2 adenosylcob(III)yrinate a,c-diamide + 2 triphosphate + oxidized [electron-transfer flavoprotein] + 3 H(+)
- CobQ, Cobyric acid synthase (COG1492; EC 6.3.5.10): DEJ54_RS13605 (WP_113156279.1, 490 aa)
  adenosylcob(III)yrinate a,c-diamide + 4 L-glutamine + 4 ATP + 4 H2O = adenosylcob(III)yrate + 4 L-glutamate + 4 ADP + 4 phosphate + 4 H(+)
- CbiB, Cobalamin biosynthesis protein CobD/CbiB (COG1270; EC 6.3.1.10): DEJ54_RS22720 (WP_113157020.1, 322 aa)
  (1) (R)-1-aminopropan-2-yl phosphate + adenosylcob(III)yrate + ATP = adenosylcob(III)inamide phosphate + ADP + phosphate + H(+). (2) (R)-1-aminopropan-2-ol + adenosylcob(III)yrate + ATP = adenosylcob(III)inamide + ADP + phosphate + H(+)
- CobU, Adenosyl cobinamide kinase/adenosyl cobinamide phosphate guanylyltransferase (COG2087; EC 2.7.7.62;EC 2.7.1.156): DEJ54_RS22710 (WP_113157156.1, 178 aa)
  adenosylcob(III)inamide phosphate + GTP + H(+) = adenosylcob(III)inamide-GDP + diphosphate; (1) adenosylcob(III)inamide + GTP = adenosylcob(III)inamide phosphate + GDP + H(+). (2) adenosylcob(III)inamide + ATP = adenosylcob(III)inamide phosphate + ADP + H(+)
- CobS, Cobalamin synthase CobS (adenosylcobinamide-GDP ribazoletransferase) (COG0368; EC 2.7.8.26): DEJ54_RS22640 (WP_113157006.1, 254 aa)
  (1) alpha-ribazole + adenosylcob(III)inamide-GDP = adenosylcob(III)alamin + GMP + H(+). (2) alpha-ribazole 5'-phosphate + adenosylcob(III)inamide-GDP = adenosylcob(III)alamin 5'-phosphate + GMP + H(+)
- CbiG, Cobalt-precorrin 5A hydrolase (COG2073; EC 3.7.1.12): DEJ54_RS22660 (WP_245447830.1, 134 aa)
  Co-precorrin-5A + H2O = Co-precorrin-5B + acetaldehyde + H(+)
- CobT, NaMN:DMB phosphoribosyltransferase (COG2038; EC 2.4.2.21): DEJ54_RS15855 (WP_113155418.1, 322 aa), DEJ54_RS22635 (WP_113157005.1, 337 aa)
  5,6-dimethylbenzimidazole + nicotinate beta-D-ribonucleotide = alpha-ribazole 5'-phosphate + nicotinate + H(+)
Not found in this genome: CobY (COG2266), CbiK (COG4822), SirB (COG2138), CbiD (COG1903), CbiZ (COG1865)
